EMBL GEMs Dehalobacter restrictus DSM 9455 PER K23 DSM 9455: Glycine and Serine Metabolism
Organism: Dehalobacter restrictus DSM 9455 PER K23 DSM 9455
8 reactions and 8 genes.
The model file names no subsystems; reactions are grouped by the subsystem or pathway that their identifiers have in BiGG, VMH, KEGG or MetaCyc, so a group may be only a fragment of its pathway.

reaction | equation | compartment | EC | gene rule | PMID
Alanine glyoxylate aminotransferase  irreversible | L-Alanine + Glyoxylate ⇌ Glycine + Pyruvate | cytosol | 2.6.1.44 | WP_019225016.1 | -
Glycine hydroxymethyltransferase, reversible | L-Serine + 5,6,7,8-Tetrahydrofolate ⇌ Glycine + H2O + 5,10-Methylenetetrahydrofolate | cytosol | 2.1.2.1 | WP_019224996.1 | -
D-serine dehydrogenase | NADP+ + D-Serine ⇌ 2-Aminomalonate semialdehyde + H+ + NADPH | cytosol | - | WP_025205745.1 | -
L-serine dehydrogenase | NADP+ + L-Serine ⇌ 2-Aminomalonate semialdehyde + H+ + NADPH | cytosol | 1.1.1.276 | WP_025205745.1 | -
Glycerate kinase | ATP + (R)-Glycerate → D-Glycerate 2-phosphate + ADP + H+ | cytosol | 2.7.1.31 | WP_019226371.1 | -
Phosphoglycerate dehydrogenase | 3-Phospho-D-glycerate + NAD+ → 3-Phosphohydroxypyruvate + H+ + NADH | cytosol | 1.1.1.95 | WP_019225622.1 or WP_019226696.1 | -
Phosphoserine transaminase | 3-Phosphohydroxypyruvate + L-Glutamate → 2-Oxoglutarate + O-Phospho-L-serine | cytosol | 2.6.1.52 | WP_019226695.1 | -
Phosphoserine phosphatase (L-serine) | H2O + O-Phospho-L-serine → Phosphate + L-Serine | cytosol | 3.1.3.3 | WP_019226607.1 | -